Pathway: C5-Branched dibasic acid metabolism - Corynebacterium pseudopelargi
KEGG pathway cpso00660
Organism: Corynebacterium pseudopelargi (Prokaryotes > Bacteria > Actinomycetota > Corynebacterium)
Derived from the reference map by orthology, which does not show that the pathway is active here.
Class: Metabolism > Carbohydrate metabolism

[Isoleucine biosynthesis, pyruvate => 2-oxobutanoate (module M00535, partly present)]
1. Pyruvate => (R)-2-Methylmalate. Reaction R07399. No gene is listed for this step.
2. (R)-2-Methylmalate <=> 2-Methylmaleate. (R)-2-Methylmalate <=> 2-Methylmaleate + H2O (R03896, EC 4.2.1.35). Catalysed by 3-isopropylmalate/(R)-2-methylmalate dehydratase large subunit: leuC (CPPEL_06470); 3-isopropylmalate/(R)-2-methylmalate dehydratase small subunit: leuD (CPPEL_06465).
3. 2-Methylmaleate <=> D-erythro-3-Methylmalate. 2-Methylmaleate + H2O <=> D-erythro-3-Methylmalate (R03898, EC 4.2.1.35). Catalysed by 3-isopropylmalate/(R)-2-methylmalate dehydratase large subunit: leuC; 3-isopropylmalate/(R)-2-methylmalate dehydratase small subunit: leuD.
4. D-erythro-3-Methylmalate <=> 2-Oxobutanoate. 2-Oxobutanoate + CO2 + NADH + H+ <=> D-erythro-3-Methylmalate + NAD+ (R00994, EC 1.1.1.85). Catalysed by 3-isopropylmalate dehydrogenase: leuB (CPPEL_06530).

[Further reactions]
  Pyruvate => (S)-2-Acetolactate. (S)-2-Acetolactate + CO2 <=> 2 Pyruvate (R00226, EC 2.2.1.6). Catalysed by acetolactate synthase I/II/III large subunit: ilvB (CPPEL_06575); acetolactate synthase I/III small subunit: ilvH (CPPEL_06570).
  (S)-2-Acetolactate => (R)-Acetoin. (S)-2-Acetolactate <=> (R)-Acetoin + CO2 (R02948, EC 4.1.1.5). Catalysed by acetolactate decarboxylase: alsD (CPPEL_07175).

[Compounds on the reference map, across all species]
Pyruvate; Acetyl-CoA; L-Glutamate; 2-Oxoglutarate; Acetate; Glyoxylate; Propanoyl-CoA; 2-Oxobutanoate; cis-Aconitate; Itaconate; Itaconyl-CoA; 4-Methylene-L-glutamate; (R)-Acetoin; (3S)-Citramalyl-CoA; 4-Methylene-L-glutamine; Mesaconate; 2-Methylmaleate; trans-Aconitate; (R)-2-Methylmalate; (S)-2-Methylmalate; 2-Hydroxyglutarate; Propanoyl phosphate; L-threo-3-Methylaspartate; (S)-2-Acetolactate; L-erythro-3-Methylmalyl-CoA; 2-Methylfumaryl-CoA; L-threo-3-Methylmalate; Methyloxaloacetate; D-threo-3-Methylmalate; D-erythro-3-Methylmalate; Parapyruvate; 4-Hydroxy-4-methylglutamate; 4-Methylene-2-oxoglutarate; 4-Methyl-L-glutamate; 2-Hydroxyparaconate

[Related pathways]
  Glycolysis / Gluconeogenesis; Citrate cycle (TCA cycle); Alanine, aspartate and glutamate metabolism; Valine, leucine and isoleucine biosynthesis; Pyruvate metabolism; Propanoate metabolism; Nicotinate and nicotinamide metabolism
